Bile acid and bile salt metabolism

Organism: Drosophila melanogaster
Source: Reactome R-DME-194068; GO: bile acid metabolic process (GO:0008206)

Inferred computationally, by protein orthology, from the curated human pathway; names of forms and residue numbers follow that pathway's proteins.

References, PMID: 11969205, 12543708, 12663868, 14699511

Part of: Metabolism of steroids
Contains the pathways:
- Synthesis of bile acids and bile salts
- Recycling of bile acids and salts

Genes (sub-pathways included) (25): ACOX1, Acox57D-d, Acox57D-p, Akr1B, Amacr, CG11655, CG1513, CG2767, CG3860, CG4586, CG6083, CG7724, CG9903, EcR, Fatp1, Fatp2, Fatp3, MRP, Mfe2, Oatp30B, Osbp, ScpX, fabp, tai, usp